Organism: Salidesulfovibrio onnuriiensis IOR2, genome GCF_008001235.1 (Thermodesulfobacteriota); 8 of 9 orthologous groups of one pathway present.

- NadB, Aspartate oxidase (COG0029; EC 1.4.3.16): FGL65_RS12545 (WP_147821522.1, 533 aa), FGL65_RS15065 (WP_147822090.1, 458 aa)
- NadA, Quinolinate synthase (COG0379; EC 2.5.1.72): FGL65_RS12540 (WP_147821521.1, 346 aa)
- NadC, Nicotinate-nucleotide pyrophosphorylase (COG0157; EC 2.4.2.19): FGL65_RS12535 (WP_147821520.1, 290 aa)
- NadD, Nicotinate mononucleotide adenylyltransferase (COG1057; EC 2.7.7.18): FGL65_RS08755 (WP_147820838.1, 218 aa)
- NadE, NAD+ synthase (COG0171; EC 6.3.1.5): FGL65_RS02565 (WP_147822647.1, 552 aa)
- NadR, Nicotinamide mononucleotide adenylyltransferase (COG1056; EC 2.7.7.1): FGL65_RS08910 (WP_147820866.1, 183 aa)
- PncC, Nicotinamide mononucleotide deamidase (COG1546; EC 3.5.1.42): FGL65_RS05250 (WP_147820002.1, 161 aa)
- NadR3, Ribosylnicotinamide kinase (COG3172; EC 2.7.1.22): FGL65_RS01945 (WP_147819369.1, 175 aa)
Not found in this genome: PncB (COG1488)

Pathway or system: NAD biosynthesis.
